A KEGG organism pathway
Organism: Corynebacterium aurimucosum (Prokaryotes > Bacteria > Actinomycetota > Corynebacterium)
Derived from the reference map by orthology, which does not show that the pathway is active here.

Reaction sequence 1
1) D-Glucose 1-phosphate => dTDP-glucose. dTTP + D-Glucose 1-phosphate <=> Diphosphate + dTDP-glucose (R02328, EC 2.7.7.24). Catalysed by glucose-1-phosphate thymidylyltransferase: rmlA (cauri_0246).
2) dTDP-glucose => dTDP-4-oxo-6-deoxy-D-glucose. dTDP-glucose <=> dTDP-4-oxo-6-deoxy-D-glucose + H2O (R06513, EC 4.2.1.46). Catalysed by dTDP-glucose 4,6-dehydratase: rmlB (cauri_0249).
3) dTDP-4-oxo-6-deoxy-D-glucose <=> dTDP-4-dehydro-beta-L-rhamnose (R06514, EC 5.1.3.13). Catalysed by dTDP-4-dehydrorhamnose 3,5-epimerase: rmlD (cauri_0248).
4) dTDP-4-dehydro-beta-L-rhamnose => dTDP-L-rhamnose. dTDP-L-rhamnose + NADP+ <=> dTDP-4-dehydro-beta-L-rhamnose + NADPH + H+ (R02777, EC 1.1.1.133). Catalysed by dTDP-4-dehydrorhamnose reductase: rmlD.

Further reactions
  D-Glucose 1-phosphate <=> D-Glucose 6-phosphate (R08639, EC 5.4.2.2). Catalysed by phosphoglucomutase: pgm (cauri_2123).
  1D-myo-Inositol 3-phosphate => myo-Inositol. 1D-myo-Inositol 3-phosphate + H2O <=> myo-Inositol + Orthophosphate (R01187, EC 3.1.3.25). Catalysed by myo-inositol-1(or 4)-monophosphatase: impA (cauri_1618).
  D-Glucose => D-Glucose 6-phosphate. ATP + D-Glucose <=> ADP + D-Glucose 6-phosphate (R00299, EC 2.7.1.2). Catalysed by glucokinase: glk (cauri_1692).

Name of this pathway: Streptomycin biosynthesis - Corynebacterium aurimucosum
KEGG pathway car00521
Class: Metabolism > Biosynthesis of other secondary metabolites

Streptomycin is an aminocyclitol-aminoglycoside antibiotic produced by Streptomyces griseus. Streptomycin consists of aminocyclitol (streptidine), 6-deoxyhexose (streptose), and N-methyl-L-glucosamine moieties, which are formed by independent biosynthetic pathways. All of the moieties are derived from D-glucose. The streptidine moiety is synthesized via myo-inositol, which is then oxidized at C-1 and transaminated to give scyllo-inosamine. After phosphorylation, the compound is transamidinated by arginine. The same procedure is repeated at the C-3 position. The streptose moiety is made from D-glucose via a dTDP-glucose pathway. The exact biosynthetic route for the N-methyl-L-glucosamine moiety is unknown, though the biosynthetic gene cluster have been proposed.

Modules complete in this genome
  dTDP-L-Rha biosynthesis, Glc-1P => dTDP-L-Rha (M00793)
